Anaplerotic Reactions in Mesonia phycicola DSM 21425
Subsystem of EMBL GEMs Mesonia phycicola DSM 21425, a genome-scale metabolic model of Mesonia phycicola DSM 21425. It holds 4 reactions and 6 genes.
The model file names no subsystems; reactions are grouped by the subsystem or pathway that their identifiers have in BiGG, VMH, KEGG or MetaCyc, so a group may be only a fragment of its pathway.

1. Malic enzyme (NADP) (ME2), EC 1.1.1.40
   L-Malate + NADP+ -> CO2 + NADPH + Pyruvate  (cytosol)
   Genes: WP_073151035.1

2. Inorganic diphosphatase (PPA), EC 3.6.1.1
   H2O + Diphosphate -> H+ + 2 Phosphate  (cytosol)
   Genes: WP_073147799.1 or WP_073148309.1 or WP_073152260.1 or WP_073153536.1

3. Inorganic triphosphatase (PPA2), EC 3.6.1.25
   H2O + Inorganic triphosphate -> H+ + Phosphate + Diphosphate  (cytosol)
   Genes: WP_073148309.1 or WP_073153536.1

4. Phosphoenolpyruvate carboxykinase (PPCK), EC 4.1.1.49
   ATP + Oxaloacetate -> ADP + CO2 + Phosphoenolpyruvate  (cytosol)
   Genes: WP_073152873.1

Genes: WP_073151035.1, WP_073147799.1, WP_073148309.1, WP_073152260.1, WP_073153536.1, WP_073152873.1